# RNA processing > organelle machinery > pre-mRNA splicing > plastidial RNA splicing > group-II intron splicing > splicing factor (CRS1)

Organism: Chenopodium quinoa
Source: MapMan bin assignment (PLAZA 5.0)

Genes assigned to this bin (1):
- LOC110728229 (chloroplastic group IIA intron splicing facilitator CRS1, chloroplastic-like)

Identifier: 16.11.4.1.1.8
Parent bin: RNA processing > organelle machinery > pre-mRNA splicing > plastidial RNA splicing > group-II intron splicing
